5-phospho-alpha-D-ribose 1-diphosphate biosynthesis in Bradyrhizobium ivorense

Class: Metabolic intermediate biosynthesis. Proteins placed by automatic annotation (unreviewed entries).

Sub-pathway: 5-phospho-alpha-D-ribose 1-diphosphate from D-ribose 5-phosphate (route I)
Step 1 of 1: ribose-phosphate diphosphokinase (EC 2.7.6.1). Genes: prs (CI1B_24830, A0A508T1Q4)
  D-ribose 5-phosphate + ATP = 5-phospho-alpha-D-ribose 1-diphosphate + AMP + H(+) [RHEA:15609]

Sub-pathway: 5-phospho-alpha-D-ribose 1-diphosphate from D-ribose 5-phosphate (route II)
Step 3 of 3: ribose 1,5-bisphosphate phosphokinase (EC 2.7.4.23). Genes: phnN (CI1B_33460, A0A508T5L5)
  alpha-D-ribose 1,5-bisphosphate + ATP = 5-phospho-alpha-D-ribose 1-diphosphate + ADP [RHEA:20109]
